A KEGG organism pathway
Organism: Aquabacterium sp. J223 (Prokaryotes > Bacteria > Betaproteobacteria > Aquabacterium)
Projected from a reference pathway through KEGG orthologs, so not all of it need apply to this organism.
Only part of this genome's gene assignments is listed here.

## Reactions
  3-Phospho-D-glyceroyl phosphate => D-Glyceraldehyde 3-phosphate. D-Glyceraldehyde 3-phosphate + Orthophosphate + NAD+ <=> 3-Phospho-D-glyceroyl phosphate + NADH + H+ (R01061, EC 1.2.1.12). Catalysed by glyceraldehyde 3-phosphate dehydrogenase (phosphorylating): gap (LRS07_00730).

The pathway described above: Carbon fixation in photosynthetic organisms - Aquabacterium sp. J223
KEGG pathway aqj00710
Class: Metabolism > Energy metabolism
